Fatty acid biosynthesis in Bartonella henselae str. Houston-1

Class: Lipid metabolism. Proteins placed by automatic annotation (unreviewed entries).

Member: enoyl-[acyl-carrier-protein] reductase (NADH) (EC 1.3.1.9). Genes: fabI1 (BH01270, A0A0H3M1X9), fabI2 (BH04310, A0A0H3M2Q2)
  a 2,3-saturated acyl-[ACP] + NAD(+) = a (2E)-enoyl-[ACP] + NADH + H(+) [RHEA:10240]
Member: 3-hydroxyacyl-[acyl-carrier-protein] dehydratase (EC 4.2.1.59). Genes: fabA (BH01290, A0A0R4J7H6)
  a (3R)-hydroxyacyl-[ACP] = a (2E)-enoyl-[ACP] + H2O [RHEA:13097]
Member: 3-oxoacyl-[acyl-carrier-protein] reductase (EC 1.1.1.100). Genes: fabG (BH05350, A0A0H3LWT6)
  a (3R)-hydroxyacyl-[ACP] + NADP(+) = a 3-oxoacyl-[ACP] + NADPH + H(+) [RHEA:17397]
Member: beta-ketoacyl-[acyl-carrier-protein] synthase I (EC 2.3.1.41); beta-ketoacyl-[acyl-carrier-protein] synthase II (EC 2.3.1.179). Genes: fabF1 (BH05370, A0A0H3LW83)
  a fatty acyl-[ACP] + malonyl-[ACP] + H(+) = a 3-oxoacyl-[ACP] + holo-[ACP] + CO2 [RHEA:22836]
  (9Z)-hexadecenoyl-[ACP] + malonyl-[ACP] + H(+) = 3-oxo-(11Z)-octadecenoyl-[ACP] + holo-[ACP] + CO2 [RHEA:55040]
Other members. Genes: accB (BH08060, A0A0H3LYC3)
